Redox homeostasis > tocopherol biosynthesis > MPBQ-methyltransferase (VTE3)
Digitaria exilis, MapMan bin assignment (PLAZA 5.0)

Identifier: 10.6.4
Parent bin: Redox homeostasis > tocopherol biosynthesis

Genes assigned to this bin (4):
- Dexi3A01G0035500
- Dexi3B01G0037410
- Dexi8A01G0017260
- Dexi8B01G0015450
